# A6KFX2
Organism: Rattus norvegicus (translated from human by orthology)
Evidence: text mining, prediction, high-throughput screens or automatic expansion of pathway diagrams; not curated as such by hand
Identifier: A6KFX2

Text-mined or predicted regulation:
Transcription factors without a cited paper, each regulates transcription of A6KFX2: A0A8I5ZMQ8 [JASPAR, PAZAR, DoRothEA confidence C]; A6HTZ6 [ENCODE-proximal]; Ets1, Fos, Hnf4a, Runx1, Tfap2c [PAZAR, DoRothEA confidence D]